(R)-pantothenate biosynthesis in Pseudomonas arsenicoxydans

Class: Cofactor biosynthesis. Proteins placed by automatic annotation (unreviewed entries).

Sub-pathway: (R)-pantoate from 3-methyl-2-oxobutanoate
Step 1 of 2: 3-methyl-2-oxobutanoate hydroxymethyltransferase (EC 2.1.2.11). Genes: panB (CUN61_09975, A0A4P6G2H7)
  (6R)-5,10-methylene-5,6,7,8-tetrahydrofolate + 3-methyl-2-oxobutanoate + H2O = 2-dehydropantoate + (6S)-5,6,7,8-tetrahydrofolate [RHEA:11824]
Step 2 of 2: 2-dehydropantoate 2-reductase (EC 1.1.1.169). Genes: CUN61_27060 (A0A4P6G705), CUN61_29210 (A0A4P6GBV9)
  (R)-pantoate + NADP(+) = 2-dehydropantoate + NADPH + H(+) [RHEA:16233]

Sub-pathway: beta-alanine from L-aspartate
Step 1 of 1: aspartate 1-decarboxylase (EC 4.1.1.11). Genes: panD (CUN61_09965, A0A1H0GK44)
  L-aspartate + H(+) = beta-alanine + CO2 [RHEA:19497]

Sub-pathway: (R)-pantothenate from (R)-pantoate and beta-alanine
Step 1 of 1: pantoate--beta-alanine ligase (AMP-forming) (EC 6.3.2.1). Genes: panC (CUN61_09970, A0A4P6FZ25)
  (R)-pantoate + beta-alanine + ATP = (R)-pantothenate + AMP + diphosphate + H(+) [RHEA:10912]
